Organism: Sulfuritalea hydrogenivorans sk43H. Proteins placed by automatic annotation (unreviewed entries).

Member: preQ1 synthase (EC 1.7.1.13). Genes: queF (SUTH_01738, W0SFI7)
  7-aminomethyl-7-carbaguanine + 2 NADP(+) = 7-cyano-7-carbaguanine + 2 NADPH + 3 H(+) [RHEA:13409]
Member: tRNA-guanosine(34) preQ1 transglycosylase (EC 2.4.2.29). Genes: tgt (SUTH_02722, W0SIR5)
  7-aminomethyl-7-carbaguanine + guanosine(34) in tRNA = 7-aminomethyl-7-carbaguanosine(34) in tRNA + guanine [RHEA:24104]
Member: S-adenosylmethionine:tRNA ribosyltransferase-isomerase (EC 2.4.99.17). Genes: queA (SUTH_02723, W0SI61)
  7-aminomethyl-7-carbaguanosine(34) in tRNA + S-adenosyl-L-methionine = epoxyqueuosine(34) in tRNA + adenine + L-methionine + 2 H(+) [RHEA:32155]
Member: epoxyqueuosine reductase (EC 1.17.99.6). Genes: queG (SUTH_00820, W0SFX6)
  epoxyqueuosine(34) in tRNA + AH2 = queuosine(34) in tRNA + A + H2O [RHEA:32159]

Pathway: tRNA-queuosine biosynthesis (trna modification) in Sulfuritalea hydrogenivorans sk43H.
